Terpenoid backbone biosynthesis - Cupriavidus cauae
KEGG pathway ccax00900
Organism: Cupriavidus cauae (Prokaryotes > Bacteria > Betaproteobacteria > Cupriavidus)
Genes are placed on KEGG's reference pathway by orthology. The organism may not use every step.
Class: Metabolism > Metabolism of terpenoids and polyketides

Terpenoids, also known as isoprenoids, are a large class of natural products consisting of isoprene (C5) units. There are two biosynthetic pathways, the mevalonate pathway and the non-mevalonate pathway or the MEP/DOXP pathway, for the terpenoid building blocks: isopentenyl diphosphate (IPP) and dimethylallyl diphosphate (DMAPP). The action of prenyltransferases then generates higher-order building blocks: geranyl diphosphate (GPP), farsenyl diphosphate (FPP), and geranylgeranyl diphosphate (GGPP), which are the precursors of monoterpenoids (C10), sesquiterpenoids (C15), and diterpenoids (C20), respectively. Condensation of these building blocks gives rise to the precursors of sterols (C30) and carotenoids (C40). The MEP/DOXP pathway is absent in higher animals and fungi, but in green plants the MEP/DOXP and mevalonate pathways co-exist in separate cellular compartments. The MEP/DOXP pathway, operating in the plastids, is responsible for the formation of essential oil monoterpenes and linalyl acetate, some sesquiterpenes, diterpenes, and carotenoids and phytol. The mevalonate pathway, operating in the cytosol, gives rise to triterpenes, sterols, and most sesquiterpenes.

C5 isoprenoid biosynthesis, non-mevalonate pathway (module M00096, partly present)
(1) D-Glyceraldehyde 3-phosphate + Pyruvate <=> 1-Deoxy-D-xylulose 5-phosphate. Pyruvate + D-Glyceraldehyde 3-phosphate <=> 1-Deoxy-D-xylulose 5-phosphate + CO2 (R05636, EC 2.2.1.7). Catalysed by 1-deoxy-D-xylulose-5-phosphate synthase: dxs (KZ686_14575).
(2) 1-Deoxy-D-xylulose 5-phosphate => 2-C-Methyl-D-erythritol 4-phosphate. 2-C-Methyl-D-erythritol 4-phosphate + NADP+ <=> 1-Deoxy-D-xylulose 5-phosphate + NADPH + H+ (R05688, EC 1.1.1.267). Catalysed by 1-deoxy-D-xylulose-5-phosphate reductoisomerase: ispC (KZ686_12310).
(3) 2-C-Methyl-D-erythritol 4-phosphate => 4-(Cytidine 5'-diphospho)-2-C-methyl-D-erythritol. 2-C-Methyl-D-erythritol 4-phosphate + CTP <=> 4-(Cytidine 5'-diphospho)-2-C-methyl-D-erythritol + Diphosphate (R05633, EC 2.7.7.60). Catalysed by 2-C-methyl-D-erythritol 4-phosphate cytidylyltransferase: KZ686_10460.
(4) 4-(Cytidine 5'-diphospho)-2-C-methyl-D-erythritol => 2-Phospho-4-(cytidine 5'-diphospho)-2-C-methyl-D-erythritol. 4-(Cytidine 5'-diphospho)-2-C-methyl-D-erythritol + ATP <=> 2-Phospho-4-(cytidine 5'-diphospho)-2-C-methyl-D-erythritol + ADP (R05634, EC 2.7.1.148). Catalysed by 4-diphosphocytidyl-2-C-methyl-D-erythritol kinase: ispE (KZ686_05695).
(5) 2-Phospho-4-(cytidine 5'-diphospho)-2-C-methyl-D-erythritol => 2-C-Methyl-D-erythritol 2,4-cyclodiphosphate. 2-Phospho-4-(cytidine 5'-diphospho)-2-C-methyl-D-erythritol <=> 2-C-Methyl-D-erythritol 2,4-cyclodiphosphate + CMP (R05637, EC 4.6.1.12). Catalysed by 2-C-methyl-D-erythritol 2,4-cyclodiphosphate synthase: ispF (KZ686_10465).
(6) 2-C-Methyl-D-erythritol 2,4-cyclodiphosphate => 1-Hydroxy-2-methyl-2-butenyl 4-diphosphate. 2-C-Methyl-D-erythritol 2,4-cyclodiphosphate + 2 Reduced ferredoxin <=> 1-Hydroxy-2-methyl-2-butenyl 4-diphosphate + H2O + 2 Oxidized ferredoxin (R08689, EC 1.17.7.1). Catalysed by (E)-4-hydroxy-3-methylbut-2-enyl-diphosphate synthase: ispG (KZ686_13175). Alternatively: 1-Hydroxy-2-methyl-2-butenyl 4-diphosphate + H2O + Oxidized flavodoxin <=> 2-C-Methyl-D-erythritol 2,4-cyclodiphosphate + Reduced flavodoxin (R10859, EC 1.17.7.3). Catalysed by (E)-4-hydroxy-3-methylbut-2-enyl-diphosphate synthase: ispG.
(7) 1-Hydroxy-2-methyl-2-butenyl 4-diphosphate => Isopentenyl diphosphate. 1-Hydroxy-2-methyl-2-butenyl 4-diphosphate + 2 Reduced ferredoxin + 2 H+ <=> Isopentenyl diphosphate + 2 Oxidized ferredoxin + H2O (R05884, EC 1.17.7.4). Catalysed by 4-hydroxy-3-methylbut-2-en-1-yl diphosphate reductase: ispH (KZ686_17045), ispH (KZ686_00410).
(8) Isopentenyl diphosphate <=> Dimethylallyl diphosphate. Reaction R01123. No gene is listed for this step.

C10-C20 isoprenoid biosynthesis, bacteria (module M00364, partly present)
(1) Dimethylallyl diphosphate + Isopentenyl diphosphate => Geranyl diphosphate. Dimethylallyl diphosphate + Isopentenyl diphosphate <=> Diphosphate + Geranyl diphosphate (R01658, EC 2.5.1.1). Catalysed by farnesyl diphosphate synthase: KZ686_14580.
(2) Geranyl diphosphate + Isopentenyl diphosphate => trans,trans-Farnesyl diphosphate. Geranyl diphosphate + Isopentenyl diphosphate <=> Diphosphate + trans,trans-Farnesyl diphosphate (R02003, EC 2.5.1.10). Catalysed by farnesyl diphosphate synthase: KZ686_14580.
(3) trans,trans-Farnesyl diphosphate + Isopentenyl diphosphate => Geranylgeranyl diphosphate. Reaction R02061. No gene is listed for this step.

Further reactions
  Acetyl-CoA <=> Acetoacetyl-CoA. 2 Acetyl-CoA <=> CoA + Acetoacetyl-CoA (R00238, EC 2.3.1.16, 2.3.1.9). Catalysed by acetyl-CoA C-acetyltransferase: KZ686_04350, KZ686_10380, KZ686_10400, KZ686_10935.
  (S)-3-Hydroxy-3-methylglutaryl-CoA <=> (R)-Mevalonate. (R)-Mevalonate + CoA + 2 NAD+ <=> (S)-3-Hydroxy-3-methylglutaryl-CoA + 2 NADH + 2 H+ (R02081, EC 1.1.1.88). Catalysed by hydroxymethylglutaryl-CoA reductase: KZ686_21125.
  trans-Anhydromevalonate 5-phosphate => Isopentenyl phosphate. trans-Anhydromevalonate 5-phosphate <=> Isopentenyl phosphate + CO2 (R12895, EC 4.1.1.126). Catalysed by flavin prenyltransferase: KZ686_01800.
  1-Hydroxy-2-methyl-2-butenyl 4-diphosphate => Dimethylallyl diphosphate. Dimethylallyl diphosphate + 2 Oxidized ferredoxin + H2O <=> 1-Hydroxy-2-methyl-2-butenyl 4-diphosphate + 2 Reduced ferredoxin + 2 H+ (R08210, EC 1.17.7.4). Catalysed by 4-hydroxy-3-methylbut-2-en-1-yl diphosphate reductase: ispH.
  trans,trans-Farnesyl diphosphate => di-trans,poly-cis-Undecaprenyl diphosphate. trans,trans-Farnesyl diphosphate + 8 Isopentenyl diphosphate <=> di-trans,poly-cis-Undecaprenyl diphosphate + 8 Diphosphate (R06447, EC 2.5.1.31). Catalysed by undecaprenyl diphosphate synthase: KZ686_12320.
  trans,trans-Farnesyl diphosphate => all-trans-Octaprenyl diphosphate. trans,trans-Farnesyl diphosphate + 5 Isopentenyl diphosphate <=> all-trans-Octaprenyl diphosphate + 5 Diphosphate (R09248, EC 2.5.1.90). Catalysed by octaprenyl-diphosphate synthase: ispB (KZ686_01265).
  S-Farnesyl protein => Protein C-terminal S-farnesyl-L-cysteine. S-Farnesyl protein + H2O <=> Protein C-terminal S-farnesyl-L-cysteine + Peptide (R09845, EC 3.4.24.84). Catalysed by STE24 endopeptidase: KZ686_14445.

Compounds on the reference map, across all species
Pyruvate; Acetyl-CoA; D-Glyceraldehyde 3-phosphate; Isopentenyl diphosphate; Dimethylallyl diphosphate; Acetoacetyl-CoA; Geranyl diphosphate; Geranylgeranyl diphosphate; (S)-3-Hydroxy-3-methylglutaryl-CoA; (R)-Mevalonate; trans,trans-Farnesyl diphosphate; (R)-5-Phosphomevalonate; (2E,6E)-Farnesol; (R)-5-Diphosphomevalonate; all-trans-Hexaprenyl diphosphate; cis-1,4-Polyisoprene; 2-trans,6-trans-Farnesal; all-trans-Nonaprenyl diphosphate; all-trans-Octaprenyl diphosphate; all-trans-Heptaprenyl diphosphate; Protein C-terminal S-farnesyl-L-cysteine; di-trans,poly-cis-Undecaprenyl diphosphate; Protein C-terminal S-farnesyl-L-cysteine methyl ester; Phytyl diphosphate; ditrans,polycis-Polyprenyl diphosphate; Polyprenol; 2-C-Methyl-D-erythritol 4-phosphate; 4-(Cytidine 5'-diphospho)-2-C-methyl-D-erythritol; 2-Phospho-4-(cytidine 5'-diphospho)-2-C-methyl-D-erythritol; 1-Deoxy-D-xylulose 5-phosphate; 2-C-Methyl-D-erythritol 2,4-cyclodiphosphate; 1-Hydroxy-2-methyl-2-butenyl 4-diphosphate; Isoprene; 2-cis,6-trans-Farnesyl diphosphate; all-trans-Decaprenyl diphosphate; trans,octacis-Decaprenyl diphosphate; Farnesylcysteine; 2-cis,6-cis-Farnesyl diphosphate; tritrans,heptacis-Undecaprenyl diphosphate; trans,polycis-Polyprenyl diphosphate; S-Farnesyl protein; trans,trans-Farnesyl phosphate; Isopentenyl phosphate; (R)-Mevalonate 3-phosphate; (R)-Mevalonate 3,5-bisphosphate; trans-Anhydromevalonate 5-phosphate

Related pathways
  Glycolysis / Gluconeogenesis; Ubiquinone and other terpenoid-quinone biosynthesis; Cysteine and methionine metabolism; Carotenoid biosynthesis; Sesquiterpenoid and triterpenoid biosynthesis
